One subsystem of AGORA2 Paeniclostridium sordellii SSCC32135, a genome-scale metabolic model of Paeniclostridium sordellii SSCC32135, version 2.01: 36 reactions and 21 genes.
Reactions are grouped by the subsystem they have in other AGORA2 strains.

reaction | equation | compartment | EC | gene rule | PMID
CDP-glycerol polyglycerophosphate glycerophosphotransferase | N-Acetyl-beta-D-mannosaminyl-1,4-N-acetyl-D- glucosaminyldiphosphoundecaprenol + 45 CDPglycerol ⇌ 45 CMP + 45 H+ + Prenol-45n teichoic acid | cytoplasm | - | - | -
D-alanine-polyphosphoribitol ligase | 45 D-alanine + 45 ATP + Prenol-45n teichoic acid → 45 AMP + 45 H2O + 45 Diphosphate + Prenol-45n teichoic acid-alanine substituted | cytoplasm | - | Paeniclostridium_sordellii_SSCC32135__.RAST.CDS.326 and Paeniclostridium_sordellii_SSCC32135__.RAST.CDS.328 and Paeniclostridium_sordellii_SSCC32135__.RAST.CDS.329 and Paeniclostridium_sordellii_SSCC32135__.RAST.CDS.330 | -
Teichoic acid D-alanine substituted export | Peptidoglycan polymer (n-1 subunits) + Prenol-45n teichoic acid-alanine substituted ⇌ glycerol teichoic acid (n=45), linked, D-ala substituted + Undecaprenyl phosphate | cytoplasm | - | - | -
UDP-N-acetylglucosamine:undecaprenylphosphate N-acetylglucosamine -1-phosphate transferase | UDP-N-acetyl-alpha-D-glucosamine(2-) + Undecaprenyl phosphate → UMP + Undecaprenyl diphospho N-acetyl-glucosamine | cytoplasm | 2.7.8.33 | - | -
Minor teichoic acid synthesis (n=30) | H2O + 30 UDP-N-acetyl-D-galactosamine(2-) + 30 UDPglucose ⇌ minor teichoic acid (acetylgalactosamine glucose phosphate, n=30) + 30 UDP + 30 UMP | cytoplasm | - | - | -
phospho-N-acetylmuramoyl-pentapeptide-transferase (gamma-glutamate) | UDP-N-acetylmuramoyl-L-alanyl-gamma-D-glutamyl-L-lysyl-D-alanyl-D-alanine + Undecaprenyl phosphate → Undecaprenyl-diphospho-N-acetylmuramoyl-L-alanyl-gamma-D-glutamyl-L-lysyl-D-alanyl-D-alanine + UMP | cytoplasm | 2.7.8.13 | Paeniclostridium_sordellii_SSCC32135__.RAST.CDS.1597 | -
UDP-N-acetylglucosamine-N-acetylmuramyl-(pentapeptide)pyrophosphoryl-undecaprenol N-acetylglucosamine transferase | Undecaprenyl-diphospho-N-acetylmuramoyl-L-alanyl-gamma-D-glutamyl-L-lysyl-D-alanyl-D-alanine + UDP-N-acetyl-alpha-D-glucosamine(2-) → H+ + Undecaprenyl-diphospho-N-acetylmuramoyl-(N-acetylglucosamine)-L-alanyl-gamma-D-glutamyl-L-lysyl-D-alanyl-D-alanine + UDP | cytoplasm | 2.4.1.227 | Paeniclostridium_sordellii_SSCC32135__.RAST.CDS.1600 | -
phospho-N-acetylmuramoyl-pentapeptide-transferase (meso-2,6-diaminopimelate) | Undecaprenyl phosphate + UDP-N-acetylmuramoyl-L-alanyl-D-glutamyl-meso-2,6-diaminopimeloyl-D-alanyl-D-alanine → Undecaprenyl-diphospho-N-acetylmuramoyl-L-alanyl-D-glutamyl-meso-2,6-diaminopimeloyl-D-alanyl-D-alanine + UMP | cytoplasm | 2.7.8.13 | Paeniclostridium_sordellii_SSCC32135__.RAST.CDS.1597 | -
UDP-N-acetylglucosamine-N-acetylmuramyl-(pentapeptide)pyrophosphoryl-undecaprenol N-acetylglucosamine transferase | UDP-N-acetyl-alpha-D-glucosamine(2-) + Undecaprenyl-diphospho-N-acetylmuramoyl-L-alanyl-D-glutamyl-meso-2,6-diaminopimeloyl-D-alanyl-D-alanine → H+ + Undecaprenyl-diphospho-N-acetylmuramoyl-(N-acetylglucosamine)-L-ala-D-glu-meso-2,6-diaminopimeloyl-D-ala-D-ala + UDP | cytoplasm | 2.4.1.227 | Paeniclostridium_sordellii_SSCC32135__.RAST.CDS.1600 | -
Peptidoglycan subunit synthesis | Peptidoglycan polymer (n-1 subunits) + H+ + Undecaprenyl-diphospho-N-acetylmuramoyl-(N-acetylglucosamine)-L-ala-D-glu-meso-2,6-diaminopimeloyl-D-ala-D-ala → Peptidoglycan polymer (n subunits) + CO2 + Undecaprenyl diphosphate | cytoplasm | - | Paeniclostridium_sordellii_SSCC32135__.RAST.CDS.1025 or Paeniclostridium_sordellii_SSCC32135__.RAST.CDS.281 or Paeniclostridium_sordellii_SSCC32135__.RAST.CDS.2810 | -
undecaprenyl-diphosphatase | H2O + Undecaprenyl diphosphate → H+ + phosphate + Undecaprenyl phosphate | cytoplasm | 3.6.1.27 | Paeniclostridium_sordellii_SSCC32135__.RAST.CDS.384 | -
Teichoic acid glucose substituted export | Peptidoglycan polymer (n-1 subunits) + Prenol-45n teichoic acid-glucose substituted ⇌ glycerol teichoic acid (n=45), linked, glucose substituted + Undecaprenyl phosphate | cytoplasm | - | - | -
Teichoic acid unsubstituted export | Peptidoglycan polymer (n-1 subunits) + Prenol-45n teichoic acid ⇌ glycerol teichoic acid (n=45), linked, unsubstituted + Undecaprenyl phosphate | cytoplasm | - | - | -
Polyglycerol-phosphate alpha-glucosyltransferase | Prenol-45n teichoic acid + 45 UDPglucose ⇌ 45 H+ + Prenol-45n teichoic acid-glucose substituted + 45 UDP | cytoplasm | - | - | -
glucosamine-1-phosphate N-acetyltransferase | Acetyl-CoA + D-Glucosamine 1-phosphate → N-Acetyl-D-glucosamine 1-phosphate + CoA + H+ | cytoplasm | 2.3.1.157 | Paeniclostridium_sordellii_SSCC32135__.RAST.CDS.3230 and Paeniclostridium_sordellii_SSCC32135__.RAST.CDS.3230 | -
3-hydroxybutyryl-CoA dehydrogenase | 3-hydroxyadipyl-CoA + NAD+ → 2 H+ + NADH + 3-Oxoadipyl-CoA | cytoplasm | 1.1.1.157 | - | -
Hexadecanoyl(palmitoyl)-glycerol-3-phosphate O-acyltransferase | Glycerol 3-phosphate + fa6coa,Iso-C16:0 CoA Isohexadecanoyl-CoA ⇌ 1-hexadecanoyl-sn-glycerol 3-phosphate + CoA | cytoplasm | - | Paeniclostridium_sordellii_SSCC32135__.RAST.CDS.1674 and Paeniclostridium_sordellii_SSCC32135__.RAST.CDS.1621 | -
phosphoglucosamine mutase | D-Glucosamine 1-phosphate ⇌ D-Glucosamine 6-phosphate | cytoplasm | 5.4.2.10 | Paeniclostridium_sordellii_SSCC32135__.RAST.CDS.3038 | -
Stearoyl-glycerol-3-phosphate O-acyltransferase | Glycerol 3-phosphate + Stearoyl-CoA (n-C18:0CoA) → 1-octadecanoyl-sn-glycerol 3-phosphate + CoA | cytoplasm | - | Paeniclostridium_sordellii_SSCC32135__.RAST.CDS.1621 and Paeniclostridium_sordellii_SSCC32135__.RAST.CDS.1674 | -
Tetradecanoyl-CoA(myristoyl)-glycerol-3-phosphate O-acyltransferase | Glycerol 3-phosphate + Tetradecanoyl-CoA (n-C14:0CoA) ⇌ 1-tetradecanoyl-sn-glycerol 3-phosphate + CoA | cytoplasm | - | Paeniclostridium_sordellii_SSCC32135__.RAST.CDS.1621 and Paeniclostridium_sordellii_SSCC32135__.RAST.CDS.1674 | -
Myristoyl-lipoteichoic acid synthesis n=24 unlinked D-alanine substituted | 24 D-alanine + 24 ATP + Myristoyllipoteichoic acid (n=24), linked, unsubstituted → 24 AMP + 24 H2O + Myristoyllipoteichoic acid (n=24), linked, D-alanine substituted + 24 Diphosphate | cytoplasm | - | Paeniclostridium_sordellii_SSCC32135__.RAST.CDS.326 | -
Palmitoyl-lipoteichoic acid synthesis n=24 unlinked D-alanine substituted | 24 D-alanine + 24 ATP + Palmitoyllipoteichoic acid (n=24), linked, unsubstituted → 24 AMP + 24 H2O + Palmitoyllipoteichoic acid (n=24), linked, D-alanine substituted + 24 Diphosphate | cytoplasm | - | Paeniclostridium_sordellii_SSCC32135__.RAST.CDS.326 | -
Stearoyl-lipoteichoic acid synthesis n=24 unlinked D-alanine substituted | 24 D-alanine + 24 ATP + Stearoyllipoteichoic acid (n=24), linked, unsubstituted → 24 AMP + 24 H2O + 24 Diphosphate + Stearoyllipoteichoic acid (n=24), linked, D-alanine substituted | cytoplasm | - | Paeniclostridium_sordellii_SSCC32135__.RAST.CDS.326 | -
Anteisopentadecanoyl-lipoteichoic acid synthesis n=24 unlinked D-alanine substituted | Anteisopentadecanoyllipoteichoic acid (n=24), linked, unsubstituted + 24 D-alanine + 24 ATP → Anteisopentadecanoyllipoteichoic acid (n=24), linked, D-alanine substituted + 24 AMP + 24 H2O + 24 Diphosphate | cytoplasm | - | Paeniclostridium_sordellii_SSCC32135__.RAST.CDS.326 | -
Anteisoheptadecanoyl-lipoteichoic acid synthesis n=24 unlinked D-alanine substituted | Anteisoheptadecanoyllipoteichoic acid (n=24), linked, unsubstituted + 24 D-alanine + 24 ATP → Anteisoheptadecanoyllipoteichoic acid (n=24), linked, D-alanine substituted + 24 AMP + 24 H2O + 24 Diphosphate | cytoplasm | - | Paeniclostridium_sordellii_SSCC32135__.RAST.CDS.326 | -
Isotetradecanoyl-lipoteichoic acid synthesis n=24 unlinked D-alanine substituted | 24 D-alanine + 24 ATP + Isotetradecanoyllipoteichoic acid (n=24), linked, unsubstituted → 24 AMP + 24 H2O + Isotetradecanoyllipoteichoic acid (n=24), linked, D-alanine substituted + 24 Diphosphate | cytoplasm | - | Paeniclostridium_sordellii_SSCC32135__.RAST.CDS.326 | -
Isopentadecanoyl-lipoteichoic acid synthesis n=24 unlinked D-alanine substituted | 24 D-alanine + 24 ATP + Isopentadecanoyllipoteichoic acid (n=24), linked, unsubstituted → 24 AMP + 24 H2O + Isopentadecanoyllipoteichoic acid (n=24), linked, D-alanine substituted + 24 Diphosphate | cytoplasm | - | Paeniclostridium_sordellii_SSCC32135__.RAST.CDS.326 | -
Isohexadecanoyl-lipoteichoic acid synthesis n=24 unlinked D-alanine substituted | 24 D-alanine + 24 ATP + Isohexadecanoyllipoteichoic acid (n=24), linked, unsubstituted → 24 AMP + 24 H2O + Isohexadecanoyllipoteichoic acid (n=24), linked, D-alanine substituted + 24 Diphosphate | cytoplasm | - | Paeniclostridium_sordellii_SSCC32135__.RAST.CDS.326 | -
Isoheptadecanoyl-lipoteichoic acid synthesis n=24 unlinked D-alanine substituted | 24 D-alanine + 24 ATP + Isoheptadecanoyllipoteichoic acid (n=24), linked, unsubstituted → 24 AMP + 24 H2O + Isoheptadecanoyllipoteichoic acid (n=24), linked, D-alanine substituted + 24 Diphosphate | cytoplasm | - | Paeniclostridium_sordellii_SSCC32135__.RAST.CDS.326 | -
UDP-N-acetylenolpyruvoylglucosamine reductase | H+ + NADPH + UDP-N-acetyl-3-O-(1-carboxyvinyl)-D-glucosamine → NADP+ + UDP-N-acetylmuramate | cytoplasm | 1.1.1.158 | Paeniclostridium_sordellii_SSCC32135__.RAST.CDS.2585 | -
UDP-N-acetylmuramoyl-L-alanine synthetase | L-alanine + ATP + UDP-N-acetylmuramate → ADP + H+ + phosphate + UDP-N-acetylmuramoyl-L-alanine | cytoplasm | 6.3.2.8 | Paeniclostridium_sordellii_SSCC32135__.RAST.CDS.3233 | -
UDP-N-acetylmuramoyl-L-alanyl-D-glutamate synthetase | ATP + D-Glutamate + UDP-N-acetylmuramoyl-L-alanine → ADP + H+ + phosphate + UDP-N-acetylmuramoyl-L-alanyl-D-glutamate | cytoplasm | 6.3.2.9 | Paeniclostridium_sordellii_SSCC32135__.RAST.CDS.1598 | -
UDP-N-acetylmuramoyl-L-alanyl-D-glutamyl-meso-2,6-diaminopimelate synthetase | meso-2,6-Diaminoheptanedioate + ATP + UDP-N-acetylmuramoyl-L-alanyl-D-glutamate → ADP + H+ + phosphate + UDP-N-acetylmuramoyl-L-alanyl-D-gamma-glutamyl-meso-2,6-diaminopimelate | cytoplasm | 6.3.2.13 | Paeniclostridium_sordellii_SSCC32135__.RAST.CDS.1586 | -
UDP-N-acetylmuramoyl-L-alanyl-D-glutamyl-meso-2,6-diaminopimeloyl-D-alanyl-D-alanine synthetase | D-Alanyl-D-alanine + ATP + UDP-N-acetylmuramoyl-L-alanyl-D-gamma-glutamyl-meso-2,6-diaminopimelate → ADP + H+ + phosphate + UDP-N-acetylmuramoyl-L-alanyl-D-glutamyl-meso-2,6-diaminopimeloyl-D-alanyl-D-alanine | cytoplasm | 6.3.2.15 | - | -
Undecaprenyl diphosphate synthase | Farnesyl diphosphate + 8 Isopentenyl diphosphate → 8 Diphosphate + Undecaprenyl diphosphate | cytoplasm | 2.5.1.31 | Paeniclostridium_sordellii_SSCC32135__.RAST.CDS.1553 or Paeniclostridium_sordellii_SSCC32135__.RAST.CDS.1979 | -
URFGTT | 2-Octaprenyl-6-methoxy-1,4-benzoquinone + S-Adenosyl-L-methionine → 2-Octaprenyl-3-methyl-6-methoxy-1,4-benzoquinone + S-Adenosyl-L-homocysteine + H+ | cytoplasm | 2.1.1.- | Paeniclostridium_sordellii_SSCC32135__.RAST.CDS.211 | -

Subsystem: Cell wall biosynthesis